Pathway: Folate transport and metabolism - Nitrosopumilus oxyclinae
KEGG pathway nox04981
Organism: Nitrosopumilus oxyclinae (Prokaryotes > Archaea > Nitrososphaerota > Nitrosopumilus)
Genes are placed on KEGG's reference pathway by orthology. The organism may not use every step.
Class: Organismal Systems > Digestive system

## Genes
* C5F49_06345: 5-formyltetrahydrofolate cyclo-ligase [K01934; EC 6.3.3.2]
* C5F49_09170: serine hydroxymethyltransferase [K00600; EC 2.1.2.1]
* C5F49_06910: methionine synthase [K00548; EC 2.1.1.13]
* C5F49_06915: methionine synthase [K00548; EC 2.1.1.13]
